Organism: Sutterella parvirubra YIT 11816
Category: Metabolite Pathway / Metabolic
Propagated by homology from SMP0002105

## Summary
Ethylene glycol, or 1,2-ethanediol, is used to produce substances such as plastics, solvents, surfactants, explosives and cosmetics. Many of these are discarded into waste treatment and landfills. Both aerobic and anaerobic microorganisms can degrade ethylene glycol. While ethylene glycol cannot be used as a carbon source by wild-type E.coli, it can be utilized by isolated mutant strains. These strains contain two regulatory mutations: a mutation that increases propanediol oxidoreductase levels which functions to metabolize propanediol, and increased activity of Glycolaldehyde dehydrogenase to produce glycolate from glycolaldehyde.

## Proteins
Aldehyde dehydrogenase B

## Genes in the diagram
HMPREF9440_00933, HMPREF9440_01526

## Compounds and other labels in the diagram
Ethylene glycol; Glycolaldehyde; Glycolic acid; Hydrogen Ion; NAD; NADH; Water

Pathway: Ethylene Glycol Degradation (SMP0349856)